Glycerol degradation via glycerol kinase pathway in Callorhinus ursinus

Class: Polyol metabolism. Proteins placed by automatic annotation (unreviewed entries).

Sub-pathway: sn-glycerol 3-phosphate from glycerol
Step 1 of 1: glycerol kinase (EC 2.7.1.30). Genes: GK5 (A0A3Q7PTR0)
  glycerol + ATP = sn-glycerol 3-phosphate + ADP + H(+) [RHEA:21644]

Not placed at a step:
Other members. Genes: GK (A0A3Q7N0P6), GK2 (A0A3Q7RR94)
